L-leucine biosynthesis in Smittium mucronatum

Class: Amino-acid biosynthesis. Proteins placed by automatic annotation (unreviewed entries).

Sub-pathway: L-leucine from 3-methyl-2-oxobutanoate
Step 3 of 4: 3-isopropylmalate dehydrogenase (EC 1.1.1.85). Genes: AYI68_g480 (A0A1R0H882)
  (2R,3S)-3-isopropylmalate + NAD(+) = 4-methyl-2-oxopentanoate + CO2 + NADH [RHEA:32271]

Not placed at a step:
Other members. Genes: AYI68_g498 (A0A1R0H8A2)
